MapMan bin: Cell wall organisation > hemicellulose > xyloglucan > modification and degradation > 1,6-alpha-xylosidase
Species: Schrenkiella parvula
Database: MapMan bin assignment (PLAZA 5.0)
Identifier: 21.2.1.2.5
Parent bin: Cell wall organisation > hemicellulose > xyloglucan > modification and degradation

Genes assigned to this bin (1):
- Sp5g23650
